Organism: Rattus norvegicus (translated from human by orthology)

Regulation collected from pathway and interaction resources:
Phosphorylation at Ser83 by Cdk2 [HPRD, KEA, PhosphoSite, SIGNOR, phosphoELM; PMID 16582606, 17287340, 18212344, 18452278, 18669648, 18691976, 18707149, 18767875, 19007248, 19413330, 19415658, 19562805, 19651622, 19664994, 20058876, 20068231, 20166139, 15572359, 17081983]; Cdk16 [SIGNOR; PMID 25605337]; Cdk2 [SIGNOR; PMID 16582606]; Cdk16 [PhosphoSite, SIGNOR; PMID 25605337]; A6JFS7 [SIGNOR; PMID 16582606]; Ccny [SIGNOR; PMID 25605337]

Target: Prkar1a
Identifier: P09456
Protein name: cAMP-dependent protein kinase type I-alpha regulatory subunit